A KEGG organism pathway
Organism: Trachymyrmex cornetzi (Eukaryotes > Animals > Insects > Hymenoptera)
Projected from a reference pathway through KEGG orthologs, so not all of it need apply to this organism.
Only part of this genome's gene assignments is listed here.

## Reaction sequence 1 (genes listed for only part of it)
(1) 1-Phosphatidyl-D-myo-inositol => (GlcNAc)1 (Ino-P)1. UDP-N-acetyl-D-glucosamine + 1-Phosphatidyl-D-myo-inositol <=> UDP + G00143 (R05916, EC 2.4.1.198). Catalysed by phosphatidylinositol N-acetylglucosaminyltransferase subunit A: PIG-A (108761662); phosphatidylinositol N-acetylglucosaminyltransferase subunit C: PIG-C (108770161); phosphatidylinositol N-acetylglucosaminyltransferase subunit Q: PIG-Q (108769683); phosphatidylinositol N-acetylglucosaminyltransferase subunit P: PIG-P (108771015).
(2) (GlcNAc)1 (Ino-P)1 => (GlcN)1 (Ino-P)1. G00143 + H2O <=> G00144 + Acetate (R05917, EC 3.5.1.89). Catalysed by N-acetylglucosaminylphosphatidylinositol deacetylase: PIG-L (108762029).
(3) (GlcN)1 (Ino-P)1 => (GlcN)1 (Ino(acyl)-P)1. Reaction R05918.
(4) (GlcN)1 (Ino(acyl)-P)1 => (GlcN)1 (Ino(acyl)-P)1 (Man)1. Dolichyl phosphate D-mannose + G00145 <=> Dolichyl phosphate + G00146 (R05919, EC 2.4.1.-). Catalysed by GPI mannosyltransferase 1 subunit M: 108759726; GPI mannosyltransferase 1 subunit X: 108759885.
(5) (GlcN)1 (Ino(acyl)-P)1 (Man)1 <=> (GlcN)1 (Ino(acyl)-P)1 (Man)2. G00146 + Dolichyl phosphate D-mannose <=> G13128 + Dolichyl phosphate (R12350, EC 2.4.1.-). Catalysed by GPI mannosyltransferase 2: PIG-V (108758809).
(6) (GlcN)1 (Ino(acyl)-P)1 (Man)2 <=> (GlcN)1 (Ino(acyl)-P)1 (Man)2 (EtN)1 (P)1. G13128 + Phosphatidylethanolamine <=> G00148 + 1,2-Diacyl-sn-glycerol (R12351, EC 2.7.-.-). Catalysed by GPI ethanolamine phosphate transferase 1: 108763006.
(7) (GlcN)1 (Ino(acyl)-P)1 (Man)2 (EtN)1 (P)1 => (GlcN)1 (Ino(acyl)-P)1 (Man)3 (EtN)1 (P)1. Dolichyl phosphate D-mannose + G00148 <=> Dolichyl phosphate + G00149 (R05922, EC 2.4.1.-). Catalysed by GPI mannosyltransferase 3: PIG-B (108766962).
(8) (GlcN)1 (Ino(acyl)-P)1 (Man)3 (EtN)1 (P)1 => (GlcN)1 (Ino(acyl)-P)1 (Man)3 (EtN)2 (P)2. Phosphatidylethanolamine + G00149 <=> 1,2-Diacyl-sn-glycerol + G13044 (R08107, EC 2.7.-.-). Catalysed by GPI ethanolamine phosphate transferase 2/3 subunit F: PIG-F (108762757).
(9) (GlcN)1 (Ino(acyl)-P)1 (Man)3 (EtN)2 (P)2 => (GlcN)1 (Ino(acyl)-P)1 (Man)3 (EtN)3 (P)3. Phosphatidylethanolamine + G13044 <=> 1,2-Diacyl-sn-glycerol + G13152 (R12702, EC 2.7.-.-). Catalysed by GPI ethanolamine phosphate transferase 2/3 subunit F: PIG-F; ethanolamine phosphate transferase 2 subunit G: PIG-G (108767168).

## Reaction sequence 2 (genes listed for only part of it)
(1) C22970 => C22971. C22970 + H2O <=> C22971 + Hexadecanoic acid (R13398, EC 3.-.-.-). Catalysed by GPI inositol-deacylase: PGAP1 (108760865).
(2) C22971 => C22963. C22971 + H2O <=> C22963 + Ethanolamine phosphate (R13399, EC 3.1.-.-). Catalysed by ethanolamine phosphate phosphodiesterase: PGAP5 (108769680).
(3) C22963 => C22964. Reaction R13394.
(4) C22964 => C22965. Reaction R13396.

## Further reactions
* Dolichyl phosphate D-mannose + (GlcN)1 (Ino(acyl)-P)1 (Man)3 (EtN)1 (P)1 => (GlcN)1 (Ino(acyl)-P)1 (Man)4 (EtN)1 (P)1. Dolichyl phosphate D-mannose + G00149 <=> Dolichyl phosphate + G00140 (R07129, EC 2.4.1.-). Catalysed by GPI mannosyltransferase 4: PIG-Z (108769877).
* (GlcN)1 (Ino(acyl)-P)1 (Man)4 (EtN)1 (P)1 + Phosphatidylethanolamine => (GlcN)1 (Ino(acyl)-P)1 (Man)4 (EtN)2 (P)2. Phosphatidylethanolamine + G00140 <=> 1,2-Diacyl-sn-glycerol + G00141 (R05923, EC 2.7.-.-). Catalysed by GPI ethanolamine phosphate transferase 2/3 subunit F: PIG-F.
* (GlcN)1 (Ino(acyl)-P)1 (Man)4 (EtN)2 (P)2 + Phosphatidylethanolamine => (GlcN)1 (Ino(acyl)-P)1 (Man)4 (EtN)3 (P)3. Phosphatidylethanolamine + G00141 <=> 1,2-Diacyl-sn-glycerol + G00151 (R05924, EC 2.7.-.-). Catalysed by GPI ethanolamine phosphate transferase 2/3 subunit F: PIG-F; ethanolamine phosphate transferase 2 subunit G: PIG-G.
* C22972 => Hexadecanoic acid + C22966. C22972 + H2O <=> C22966 + Hexadecanoic acid (R12687, EC 3.-.-.-). Catalysed by GPI inositol-deacylase: PGAP1.

## Other genes on the map
* GAA1 (108758612): GPI-anchor transamidase subunit GAA1 [K05289]
* 108759458: GPI-anchor transamidase subunit K [K05290]
* PIG-S (108767721): GPI-anchor transamidase subunit S [K05291]
* PIG-T (108758521): GPI-anchor transamidase subunit T [K05292]
* PIG-U (108766177): GPI-anchor transamidase subunit U [K05293]

Name of this pathway: Glycosylphosphatidylinositol (GPI)-anchor biosynthesis - Trachymyrmex cornetzi
KEGG pathway tcz00563
Class: Metabolism > Glycan biosynthesis and metabolism

Cell surface proteins can be attached to the cell membrane via the glycolipid structure called glycosylphosphatidylinositol (GPI) anchor. Hundreds of GPI-anchored proteins have been identified in many eukaryotes ranging from protozoa and fungi to mammals. All protein-linked GPI anchors share a common core structure, characterized by the substructure Man (a1-4) GlcN (a1-6) myo-inositol-1P-lipid. Biosynthesis of GPI anchors proceeds in three stages: (i) preassembly of a GPI precursor in the ER membrane, (ii) attachment of the GPI to the C-terminus of a newly synthesized protein in the lumen of the ER, and (iii) lipid remodeling and/or carbohydrate side-chain modifications in the ER and the Golgi. Defects of GPI anchor biosynthesis gene result in a genetic disorder, paroxysmal nocturnal hemoglobinuria.
